Pathway: Phosphonate and phosphinate metabolism - Blastochloris viridis
KEGG pathway bvr00440
Organism: Blastochloris viridis (Prokaryotes > Bacteria > Alphaproteobacteria > Blastochloris)
The steps and any description are KEGG's general ones. This genome's genes are matched to them by orthology.
Class: Metabolism > Metabolism of other amino acids

Natural products containing carbon-phosphorous bonds, so-called C-P compounds, are derivatives of phosphonate and phosphinate with substitution of alkyl group for hydrogen of phosphorus-hydrogen bonds. C-P compounds have been found in many organisms, but only protists and bacteria, mostly Actinobacteria, have biosynthetic capacity. A common reaction in the biosynthetic pathway is C-P bond forming reaction from phosphoenolpyruvate (PEP) to phosphonopyruvate (PnPy) catalyzed by PEP phosphomutase. 2-Aminoethylphosphonate (AEP) is the most abundant C-P compound in the natural world. AEP derivatives include phosphonoprotein, phosphonoglycan, and phosphonolipid. Other known C-P compounds are bioactive substances used in medicine (antibiotics) and agriculture (herbicide) such as fosfomycin, FR-33289, rhizocticin, and bialaphos.

Reactions:
- Methylphosphonate => alpha-D-Ribose 1-methylphosphonate 5-triphosphate. ATP + Methylphosphonate <=> alpha-D-Ribose 1-methylphosphonate 5-triphosphate + Adenine (R10185, EC 2.7.8.37). Catalysed by alpha-D-ribose 1-methylphosphonate 5-triphosphate synthase subunit PhnL: BVIR_1283; alpha-D-ribose 1-methylphosphonate 5-triphosphate synthase subunit PhnI: BVIR_1280; alpha-D-ribose 1-methylphosphonate 5-triphosphate synthase subunit PhnH: BVIR_1279; alpha-D-ribose 1-methylphosphonate 5-triphosphate synthase subunit PhnG: BVIR_1278.
- alpha-D-Ribose 1-methylphosphonate 5-triphosphate => alpha-D-Ribose 1-methylphosphonate 5-phosphate. alpha-D-Ribose 1-methylphosphonate 5-triphosphate + H2O <=> alpha-D-Ribose 1-methylphosphonate 5-phosphate + Diphosphate (R10186, EC 3.6.1.63). Catalysed by alpha-D-ribose 1-methylphosphonate 5-triphosphate diphosphatase: BVIR_1284.
- alpha-D-Ribose 1-methylphosphonate 5-phosphate => Methane + alpha-D-Ribose 1,2-cyclic phosphate 5-phosphate. alpha-D-Ribose 1-methylphosphonate 5-phosphate + S-Adenosyl-L-methionine + Reduced acceptor <=> alpha-D-Ribose 1,2-cyclic phosphate 5-phosphate + Methane + L-Methionine + 5'-Deoxyadenosine + Acceptor (R10204, EC 4.7.1.1). Catalysed by alpha-D-ribose 1-methylphosphonate 5-phosphate C-P lyase: BVIR_1281.
- alpha-D-Ribose 1,2-cyclic phosphate 5-phosphate => D-Ribose 1,5-bisphosphate. alpha-D-Ribose 1,2-cyclic phosphate 5-phosphate + H2O <=> D-Ribose 1,5-bisphosphate (R10205, EC 3.1.4.55). Catalysed by phosphoribosyl 1,2-cyclic phosphate phosphodiesterase: BVIR_1635.
